Phytoene biosynthesis in Demequina lutea

Class: Carotenoid biosynthesis. Proteins placed by automatic annotation (unreviewed entries).

Other members. Genes: BKA03_000104 (A0A7Y9Z9I5)
